AMPH: predicted functional interactions
Reactome functional interaction network. Organism: Homo sapiens.

AMPH has a predicted functional interaction (classifier score) with CDK5 (0.91), DNM3 (0.91), SYN1 (0.91).